# Fatty acid biosynthesis - Schizosaccharomyces osmophilus (fission yeast)
KEGG pathway som00061
Organism: Schizosaccharomyces osmophilus (fission yeast) (Eukaryotes > Fungi > Ascomycetes > Schizosaccharomycetes)
Genes are placed on KEGG's reference pathway by orthology. The organism may not use every step.
Only part of this genome's gene assignments is listed here.
Class: Metabolism > Lipid metabolism

Fatty acid biosynthesis, elongation (module M00083, complete in this genome):
1. Acetyl-[acyl-carrier protein] + Malonyl-[acyl-carrier protein] => Acetoacetyl-[acp]. Acetyl-[acyl-carrier protein] + Malonyl-[acyl-carrier protein] <=> Acetoacetyl-[acp] + CO2 + Acyl-carrier protein (R04355, EC 2.3.1.179, 2.3.1.86). Catalysed by fatty acid synthase subunit alpha, fungi type: fas2 (SOMG_03675); 3-oxoacyl-[acyl-carrier-protein] synthase II: cem1 (SOMG_00144).
2. Acetoacetyl-[acp] <=> (3R)-3-Hydroxybutanoyl-[acyl-carrier protein]. (3R)-3-Hydroxybutanoyl-[acyl-carrier protein] + NADP+ <=> Acetoacetyl-[acp] + NADPH + H+ (R04533, EC 2.3.1.86). Catalysed by fatty acid synthase subunit alpha, fungi type: fas2.
3. (3R)-3-Hydroxybutanoyl-[acyl-carrier protein] <=> But-2-enoyl-[acyl-carrier protein]. (3R)-3-Hydroxybutanoyl-[acyl-carrier protein] <=> But-2-enoyl-[acyl-carrier protein] + H2O (R04428, EC 2.3.1.86). Catalysed by fatty acid synthase subunit beta, fungi type: fas1 (SOMG_04610).
4. But-2-enoyl-[acyl-carrier protein] <=> Butyryl-[acp]. Butyryl-[acp] + NADP+ <=> But-2-enoyl-[acyl-carrier protein] + NADPH + H+ (R04430, EC 2.3.1.86, 1.3.1.-). Catalysed by fatty acid synthase subunit beta, fungi type: fas1; mitochondrial enoyl-[acyl-carrier protein] reductase / trans-2-enoyl-CoA reductase: etr1 (SOMG_03972).
5. Butyryl-[acp] + Malonyl-[acyl-carrier protein] => 3-Oxohexanoyl-[acp]. Butyryl-[acp] + Malonyl-[acyl-carrier protein] <=> 3-Oxohexanoyl-[acp] + CO2 + Acyl-carrier protein (R04952, EC 2.3.1.179, 2.3.1.86). Catalysed by fatty acid synthase subunit alpha, fungi type: fas2; 3-oxoacyl-[acyl-carrier-protein] synthase II: cem1.
6. 3-Oxohexanoyl-[acp] <=> (3R)-3-Hydroxyhexanoyl-[acyl-carrier protein]. (3R)-3-Hydroxyhexanoyl-[acyl-carrier protein] + NADP+ <=> 3-Oxohexanoyl-[acp] + NADPH + H+ (R04953, EC 2.3.1.86). Catalysed by fatty acid synthase subunit alpha, fungi type: fas2.
7. (3R)-3-Hydroxyhexanoyl-[acyl-carrier protein] <=> trans-Hex-2-enoyl-[acp]. (3R)-3-Hydroxyhexanoyl-[acyl-carrier protein] <=> trans-Hex-2-enoyl-[acp] + H2O (R04954, EC 2.3.1.86). Catalysed by fatty acid synthase subunit beta, fungi type: fas1.
8. trans-Hex-2-enoyl-[acp] <=> Hexanoyl-[acp]. Hexanoyl-[acp] + NADP+ <=> trans-Hex-2-enoyl-[acp] + NADPH + H+ (R04956, EC 2.3.1.86, 1.3.1.-). Catalysed by fatty acid synthase subunit beta, fungi type: fas1; mitochondrial enoyl-[acyl-carrier protein] reductase / trans-2-enoyl-CoA reductase: etr1.
9. Hexanoyl-[acp] + Malonyl-[acyl-carrier protein] => 3-Oxooctanoyl-[acp]. Hexanoyl-[acp] + Malonyl-[acyl-carrier protein] <=> 3-Oxooctanoyl-[acp] + CO2 + Acyl-carrier protein (R04957, EC 2.3.1.179, 2.3.1.86). Catalysed by fatty acid synthase subunit alpha, fungi type: fas2; 3-oxoacyl-[acyl-carrier-protein] synthase II: cem1.
10. 3-Oxooctanoyl-[acp] <=> (3R)-3-Hydroxyoctanoyl-[acyl-carrier protein]. (3R)-3-Hydroxyoctanoyl-[acyl-carrier protein] + NADP+ <=> 3-Oxooctanoyl-[acp] + NADPH + H+ (R04536, EC 2.3.1.86). Catalysed by fatty acid synthase subunit alpha, fungi type: fas2.
11. (3R)-3-Hydroxyoctanoyl-[acyl-carrier protein] <=> trans-Oct-2-enoyl-[acp]. (3R)-3-Hydroxyoctanoyl-[acyl-carrier protein] <=> trans-Oct-2-enoyl-[acp] + H2O (R04537, EC 2.3.1.86). Catalysed by fatty acid synthase subunit beta, fungi type: fas1.
12. trans-Oct-2-enoyl-[acp] <=> Octanoyl-[acp]. Octanoyl-[acp] + NADP+ <=> trans-Oct-2-enoyl-[acp] + NADPH + H+ (R04959, EC 2.3.1.86, 1.3.1.-). Catalysed by fatty acid synthase subunit beta, fungi type: fas1; mitochondrial enoyl-[acyl-carrier protein] reductase / trans-2-enoyl-CoA reductase: etr1.
13. Octanoyl-[acp] + Malonyl-[acyl-carrier protein] => 3-Oxodecanoyl-[acp]. Octanoyl-[acp] + Malonyl-[acyl-carrier protein] <=> 3-Oxodecanoyl-[acp] + CO2 + Acyl-carrier protein (R04960, EC 2.3.1.179, 2.3.1.86). Catalysed by fatty acid synthase subunit alpha, fungi type: fas2; 3-oxoacyl-[acyl-carrier-protein] synthase II: cem1.
14. 3-Oxodecanoyl-[acp] <=> (3R)-3-Hydroxydecanoyl-[acyl-carrier protein]. (3R)-3-Hydroxydecanoyl-[acyl-carrier protein] + NADP+ <=> 3-Oxodecanoyl-[acp] + NADPH (R04534, EC 2.3.1.86). Catalysed by fatty acid synthase subunit alpha, fungi type: fas2.
15. (3R)-3-Hydroxydecanoyl-[acyl-carrier protein] <=> trans-Dec-2-enoyl-[acp]. (3R)-3-Hydroxydecanoyl-[acyl-carrier protein] <=> trans-Dec-2-enoyl-[acp] + H2O (R04535, EC 2.3.1.86). Catalysed by fatty acid synthase subunit beta, fungi type: fas1.
16. trans-Dec-2-enoyl-[acp] <=> Decanoyl-[acp]. Decanoyl-[acp] + NADP+ <=> trans-Dec-2-enoyl-[acp] + NADPH + H+ (R04962, EC 2.3.1.86, 1.3.1.-). Catalysed by fatty acid synthase subunit beta, fungi type: fas1; mitochondrial enoyl-[acyl-carrier protein] reductase / trans-2-enoyl-CoA reductase: etr1.
17. Decanoyl-[acp] + Malonyl-[acyl-carrier protein] => 3-Oxododecanoyl-[acp]. Decanoyl-[acp] + Malonyl-[acyl-carrier protein] <=> 3-Oxododecanoyl-[acp] + CO2 + Acyl-carrier protein (R04963, EC 2.3.1.179, 2.3.1.86). Catalysed by fatty acid synthase subunit alpha, fungi type: fas2; 3-oxoacyl-[acyl-carrier-protein] synthase II: cem1.
18. 3-Oxododecanoyl-[acp] <=> (3R)-3-Hydroxydodecanoyl-[acyl-carrier protein]. (3R)-3-Hydroxydodecanoyl-[acyl-carrier protein] + NADP+ <=> 3-Oxododecanoyl-[acp] + NADPH + H+ (R04964, EC 2.3.1.86). Catalysed by fatty acid synthase subunit alpha, fungi type: fas2.
19. (3R)-3-Hydroxydodecanoyl-[acyl-carrier protein] <=> trans-Dodec-2-enoyl-[acp]. (3R)-3-Hydroxydodecanoyl-[acyl-carrier protein] <=> trans-Dodec-2-enoyl-[acp] + H2O (R04965, EC 2.3.1.86). Catalysed by fatty acid synthase subunit beta, fungi type: fas1.
20. trans-Dodec-2-enoyl-[acp] <=> Dodecanoyl-[acyl-carrier protein]. Dodecanoyl-[acyl-carrier protein] + NADP+ <=> trans-Dodec-2-enoyl-[acp] + NADPH + H+ (R04725, EC 2.3.1.86, 1.3.1.-). Catalysed by fatty acid synthase subunit beta, fungi type: fas1; mitochondrial enoyl-[acyl-carrier protein] reductase / trans-2-enoyl-CoA reductase: etr1.
21. Dodecanoyl-[acyl-carrier protein] + Malonyl-[acyl-carrier protein] => 3-Oxotetradecanoyl-[acp]. Dodecanoyl-[acyl-carrier protein] + Malonyl-[acyl-carrier protein] <=> 3-Oxotetradecanoyl-[acp] + CO2 + Acyl-carrier protein (R04726, EC 2.3.1.179, 2.3.1.86). Catalysed by fatty acid synthase subunit alpha, fungi type: fas2; 3-oxoacyl-[acyl-carrier-protein] synthase II: cem1.
22. 3-Oxotetradecanoyl-[acp] <=> (3R)-3-Hydroxytetradecanoyl-[acyl-carrier protein]. (3R)-3-Hydroxytetradecanoyl-[acyl-carrier protein] + NADP+ <=> 3-Oxotetradecanoyl-[acp] + NADPH + H+ (R04566, EC 2.3.1.86). Catalysed by fatty acid synthase subunit alpha, fungi type: fas2.
23. (3R)-3-Hydroxytetradecanoyl-[acyl-carrier protein] <=> trans-Tetradec-2-enoyl-[acp]. (3R)-3-Hydroxytetradecanoyl-[acyl-carrier protein] <=> trans-Tetradec-2-enoyl-[acp] + H2O (R04568, EC 2.3.1.86). Catalysed by fatty acid synthase subunit beta, fungi type: fas1.
24. trans-Tetradec-2-enoyl-[acp] <=> Tetradecanoyl-[acp]. Tetradecanoyl-[acp] + NADP+ <=> trans-Tetradec-2-enoyl-[acp] + NADPH + H+ (R04967, EC 2.3.1.86, 1.3.1.-). Catalysed by fatty acid synthase subunit beta, fungi type: fas1; mitochondrial enoyl-[acyl-carrier protein] reductase / trans-2-enoyl-CoA reductase: etr1.
25. Tetradecanoyl-[acp] + Malonyl-[acyl-carrier protein] => 3-Oxohexadecanoyl-[acp]. Tetradecanoyl-[acp] + Malonyl-[acyl-carrier protein] <=> 3-Oxohexadecanoyl-[acp] + CO2 + Acyl-carrier protein (R04968, EC 2.3.1.179, 2.3.1.86). Catalysed by fatty acid synthase subunit alpha, fungi type: fas2; 3-oxoacyl-[acyl-carrier-protein] synthase II: cem1.
26. 3-Oxohexadecanoyl-[acp] <=> (3R)-3-Hydroxypalmitoyl-[acyl-carrier protein]. (3R)-3-Hydroxypalmitoyl-[acyl-carrier protein] + NADP+ <=> 3-Oxohexadecanoyl-[acp] + NADPH + H+ (R04543, EC 2.3.1.86). Catalysed by fatty acid synthase subunit alpha, fungi type: fas2.
27. (3R)-3-Hydroxypalmitoyl-[acyl-carrier protein] <=> trans-Hexadec-2-enoyl-[acp]. (3R)-3-Hydroxypalmitoyl-[acyl-carrier protein] <=> trans-Hexadec-2-enoyl-[acp] + H2O (R04544, EC 2.3.1.86). Catalysed by fatty acid synthase subunit beta, fungi type: fas1.
28. trans-Hexadec-2-enoyl-[acp] <=> Hexadecanoyl-[acp]. Hexadecanoyl-[acp] + NADP+ <=> trans-Hexadec-2-enoyl-[acp] + NADPH + H+ (R04970, EC 2.3.1.86, 1.3.1.-). Catalysed by fatty acid synthase subunit beta, fungi type: fas1; mitochondrial enoyl-[acyl-carrier protein] reductase / trans-2-enoyl-CoA reductase: etr1.

Fatty acid biosynthesis, initiation (module M00082, complete in this genome):
1. Acetyl-CoA <=> Malonyl-CoA. ATP + Acetyl-CoA + HCO3- <=> ADP + Orthophosphate + Malonyl-CoA (R00742, EC 6.4.1.2). Catalysed by acetyl-CoA carboxylase / biotin carboxylase 1: cut6 (SOMG_01864).
2. Malonyl-CoA => Malonyl-[acyl-carrier protein]. Malonyl-CoA + Acyl-carrier protein <=> CoA + Malonyl-[acyl-carrier protein] (R01626, EC 2.3.1.39, 2.3.1.86). Catalysed by [acyl-carrier-protein] S-malonyltransferase: mct1 (SOMG_04640); fatty acid synthase subunit beta, fungi type: fas1.
3. From the substrate of step 1: Acetyl-CoA => Acetyl-[acyl-carrier protein]. Acetyl-CoA + Acyl-carrier protein <=> CoA + Acetyl-[acyl-carrier protein] (R01624, EC 2.3.1.86). Catalysed by fatty acid synthase subunit beta, fungi type: fas1.
4. Acetyl-[acyl-carrier protein] + Malonyl-[acyl-carrier protein] => Acetoacetyl-[acp]. Reaction R04355 (fas2, cem1), as in step 1 of module M00083.

Further reactions:
  Hexadecanoic acid => Palmitoyl-CoA. ATP + Hexadecanoic acid + CoA <=> AMP + Palmitoyl-CoA + Diphosphate (R01280, EC 6.2.1.3). Catalysed by long-chain-fatty-acid---CoA ligase: lcf2 (SOMG_01237), lcf1 (SOMG_03130).
  Acyl-[acyl-carrier protein] + Malonyl-[acyl-carrier protein] => 3-Oxoacyl-[acyl-carrier protein]. Acyl-[acyl-carrier protein] + Malonyl-[acyl-carrier protein] <=> 3-Oxoacyl-[acyl-carrier protein] + CO2 + Acyl-carrier protein (R02768, EC 2.3.1.179). Catalysed by 3-oxoacyl-[acyl-carrier-protein] synthase II: cem1.
  trans-2,3-Dehydroacyl-[acyl-carrier protein] <=> Acyl-[acyl-carrier protein]. Acyl-[acyl-carrier protein] + NADP+ <=> trans-2,3-Dehydroacyl-[acyl-carrier protein] + NADPH + H+ (R01404, EC 1.3.1.-). Catalysed by fatty acid synthase subunit beta, fungi type: fas1; mitochondrial enoyl-[acyl-carrier protein] reductase / trans-2-enoyl-CoA reductase: etr1.
  Hexadecanoyl-[acp] + Malonyl-[acyl-carrier protein] => 3-Oxostearoyl-[acp]. Hexadecanoyl-[acp] + Malonyl-[acyl-carrier protein] <=> 3-Oxostearoyl-[acp] + Acyl-carrier protein + CO2 (R07762, EC 2.3.1.179). Catalysed by 3-oxoacyl-[acyl-carrier-protein] synthase II: cem1.
  Hexadecanoyl-[acp] => Palmitoyl-CoA. Hexadecanoyl-[acp] + CoA <=> Palmitoyl-CoA + Acyl-carrier protein (R10700, EC 2.3.1.86). Catalysed by fatty acid synthase subunit beta, fungi type: fas1.
  Long-chain fatty acid => Long-chain acyl-CoA. ATP + Long-chain fatty acid + CoA <=> AMP + Diphosphate + Long-chain acyl-CoA (R00390, EC 6.2.1.3). Catalysed by long-chain-fatty-acid---CoA ligase: lcf2, lcf1.
  Malonyl-CoA + Acetyl-CoA => Long-chain acyl-CoA. Acetyl-CoA + n Malonyl-CoA + 2n NADPH + 4n H+ <=> Long-chain acyl-CoA + n CoA + n CO2 + 2n NADP+ + n H2O (R05190, EC 2.3.1.86). Catalysed by fatty acid synthase subunit alpha, fungi type: fas2; fatty acid synthase subunit beta, fungi type: fas1.

Modules complete in this genome:
  beta-Oxidation, acyl-CoA synthesis (M00086)
  Fatty acid biosynthesis, initiation (M00082)
  Fatty acid biosynthesis, elongation (M00083)
